Cytoskeleton organisation > microtubular network > microtubule dynamics > microtubule (MT) plus-end-tracking > MT plus-end-tracking protein (EB1)
Oryza sativa ssp. japonica, MapMan bin assignment (PLAZA 5.0)

Identifier: 20.1.5.1.1
Parent bin: Cytoskeleton organisation > microtubular network > microtubule dynamics > microtubule (MT) plus-end-tracking

Genes assigned to this bin (2):
- LOC4349023 (microtubule-associated protein RP/EB family member 1C)
- LOC4337174 (microtubule-associated protein RP/EB family member 1A)
